A KEGG organism pathway
Organism: Parascardovia denticolens (Prokaryotes > Bacteria > Actinomycetota > Parascardovia)
The steps and any description are KEGG's general ones. This genome's genes are matched to them by orthology.

[Interactions and regulation (reference wiring, genes placed by orthology)]
  beta-Lactam antibiotics inhibits PSDT_0632 [ftsI].
  beta-Lactam antibiotics indirectly activates PSDT_0685 [oppA] group (PSDT_0685 [oppA], PSDT_0690 [oppA], PSDT_0686 [oppB], PSDT_0687 [oppC], PSDT_0688 [oppF]).

[Genes]
  PSDT_0685: dipeptide ABC transporter substrate binding component [K15580]
  PSDT_0690: putative ABC transporter substrate binding component [K15580]
  PSDT_0686: dipeptide ABC transporter permease component [K15581]
  PSDT_0687: dipeptide ABC transporter permease component [K15582]
  PSDT_0688: dipeptide ABC transporter ATP-binding component [K10823, K15583]
  PSDT_0632: peptidoglycan synthase [K03587; EC 3.4.16.4]

This pathway is beta-Lactam resistance - Parascardovia denticolens.
KEGG pathway pdo01501
Class: Human Diseases > Drug resistance: antimicrobial
